D-galactose 6-phosphate degradation in Staphylococcus massiliensis S46

Class: Carbohydrate metabolism. Proteins placed by automatic annotation (unreviewed entries).

Sub-pathway: D-tagatose 6-phosphate from D-galactose 6-phosphate
Step 1 of 1: galactose-6-phosphate isomerase (EC 5.3.1.26). Genes: lacB (C273_10797, K9AHZ7)
  aldehydo-D-galactose 6-phosphate = keto-D-tagatose 6-phosphate [RHEA:13033]
